2650158.4 (emmamglass/ProbioticsAndWomensHealth): Ascorbate and aldarate metabolism
Organism: Bacteroides luhongzhouii
3 reactions and 6 genes.
The model file names no subsystems; reactions are grouped by the subsystem or pathway that their identifiers have in BiGG, VMH, KEGG or MetaCyc, so a group may be only a fragment of its pathway.
The model names genes by KEGG entries, such as palb:EJC50_05875. These are probably homologs, not this organism's own genes.

1. L-Galactose:Nad+ 1-Oxidoreductase, EC 1.1.1.122, 1.1.1.316
   L-Galactose + NAD <-> L-Galactono-1,4-lactone + NADH + H+  (cytosol)
   Genes: palb:EJC50_05875 or ppsc:EHS13_10495 or ccz:CCALI_02601

2. rxn07486, EC 2.7.1.69
   L-Ascorbate + Protein N-pros-phosphohistidine <-> L-Ascorbate 6-phosphate + Protein histidine  (cytosol)
   Genes: ppy:PPE_03460

3. L-ascorbate 6-phosphate lactonase, EC 3.1.1.-
   H2O + L-Ascorbate 6-phosphate <-> 3-keto-L-gulonate-6-phosphate  (cytosol)
   Genes: srq:SR187_9480 or plen:EIM92_01785